Organism: Melaminivora suipulveris SC2-9, genome GCF_003008575.1 (Betaproteobacteria); 7 of 12 orthologous groups of one pathway present.

- RlmE, 23S rRNA U2552 (ribose-2'-O)-methylase RlmE/FtsJ (COG0293; EC 2.1.1.166): C6568_RS00725 (WP_106682424.1, 220 aa)
  uridine(2552) in 23S rRNA + S-adenosyl-L-methionine = 2'-O-methyluridine(2552) in 23S rRNA + S-adenosyl-L-homocysteine + H(+)
- RlmH, 23S rRNA pseudoU1915 N3-methylase RlmH (COG1576; EC 2.1.1.177): C6568_RS00295 (WP_106682351.1, 159 aa)
  pseudouridine(1915) in 23S rRNA + S-adenosyl-L-methionine = N(3)-methylpseudouridine(1915) in 23S rRNA + S-adenosyl-L-homocysteine + H(+)
- RlmJ, 23S rRNA A2030 N6-methylase RlmJ (COG2961; EC 2.1.1.266): C6568_RS05190 (WP_106683203.1, 293 aa)
  adenosine(2030) in 23S rRNA + S-adenosyl-L-methionine = N(6)-methyladenosine(2030) in 23S rRNA + S-adenosyl-L-homocysteine + H(+)
- RlmL, 23S rRNA G2445 N2-methylase RlmL (COG0116; EC 2.1.1.173): C6568_RS07340 (WP_106683527.1, 427 aa)
  guanosine(2445) in 23S rRNA + S-adenosyl-L-methionine = N(2)-methylguanosine(2445) in 23S rRNA + S-adenosyl-L-homocysteine + H(+)
- RlmN, 23S rRNA A2503 and tRNA A37 adenine C2-methylase RlmN (COG0820; EC 2.1.1.192): C6568_RS02635 (WP_106682749.1, 371 aa)
  (1) adenosine(2503) in 23S rRNA + 2 reduced [2Fe-2S]-[ferredoxin] + 2 S-adenosyl-L-methionine = 2-methyladenosine(2503) in 23S rRNA + 5'-deoxyadenosine + L-methionine + 2 oxidized [2Fe-2S]-[ferredoxin] + S-adenosyl-L-homocysteine. (2) adenosine(37) in tRNA + 2 reduced [2Fe-2S]-[ferredoxin] + 2 S-adenosyl-L-methionine = 2-methyladenosine(37) in tRNA + 5'-deoxyadenosine + L-methionine + 2 oxidized [2Fe-2S]-[ferredoxin] + S-adenosyl-L-homocysteine
- RlhA, 23S rRNA C2501 and tRNA U34 5'-hydroxylation protein RlhA/YrrN/YrrO (COG0826): C6568_RS01515 (WP_106682562.1, 669 aa), C6568_RS15285 (WP_106684902.1, 454 aa)
- RluA, 23S rRNA- or tRNA-specific pseudouridine synthase RluA (COG0564; EC 5.4.99.28;EC 5.4.99.29): C6568_RS01925 (WP_106682636.1, 255 aa), C6568_RS02655 (WP_234026792.1, 340 aa), C6568_RS03285 (WP_106682866.1, 339 aa), C6568_RS16215 (WP_106685058.1, 221 aa), C6568_RS16410 (WP_106685582.1, 317 aa)
  uridine(32) in tRNA = pseudouridine(32) in tRNA; uridine(746) in 23S rRNA = pseudouridine(746) in 23S rRNA
Not found in this genome: RlmF (COG3129), RlmK (COG1092), RlmM (COG2933), MrnC (COG1939), YhaM (COG3481)

Pathway or system: 23S rRNA modification.
